# Protein modification > acetylation > NatB N-terminal acetylase complex > auxiliary component NAA25

Organism: Glycine max
Source: MapMan bin assignment (MapMan store resource 533)

Genes assigned to this bin (2):
- LOC100800201 (N-terminal acetyltransferase B complex auxiliary subunit NAA25)
- LOC100808947 (N-terminal acetyltransferase B complex auxiliary subunit NAA25)

Identifier: 18.2.2.2
Parent bin: Protein modification > acetylation > NatB N-terminal acetylase complex
